L-tryptophan biosynthesis in Acinetobacter venetianus RAG-1 = CIP 110063

Class: Amino-acid biosynthesis. Proteins placed by automatic annotation (unreviewed entries).

Sub-pathway: L-tryptophan from chorismate
Step 1 of 5: anthranilate synthase (EC 4.1.3.27). Genes: trpE (F959_00091, N8YQF8)
  chorismate + L-glutamine = anthranilate + pyruvate + L-glutamate + H(+) [RHEA:21732]
Step 2 of 5: anthranilate phosphoribosyltransferase (EC 2.4.2.18). Genes: trpD (F959_02574, N8ZXY5)
  N-(5-phospho-beta-D-ribosyl)anthranilate + diphosphate = 5-phospho-alpha-D-ribose 1-diphosphate + anthranilate [RHEA:11768]
Step 3 of 5: phosphoribosylanthranilate isomerase (EC 5.3.1.24). Genes: trpF (F959_00519, N9A336)
  N-(5-phospho-beta-D-ribosyl)anthranilate = 1-(2-carboxyphenylamino)-1-deoxy-D-ribulose 5-phosphate [RHEA:21540]
Step 4 of 5: indole-3-glycerol-phosphate synthase (EC 4.1.1.48). Genes: trpC (F959_02575, N8ZS93)
  1-(2-carboxyphenylamino)-1-deoxy-D-ribulose 5-phosphate + H(+) = (1S,2R)-1-C-(indol-3-yl)glycerol 3-phosphate + CO2 + H2O [RHEA:23476]
Step 5 of 5: tryptophan synthase (EC 4.2.1.20). Genes: trpB (F959_01889, N8YK93), trpB (F959_00518, N8YNR6), trpA (F959_00511, N9A400)
  (1S,2R)-1-C-(indol-3-yl)glycerol 3-phosphate + L-serine = D-glyceraldehyde 3-phosphate + L-tryptophan + H2O [RHEA:10532]
